Peptidoglycan biosynthesis in Butyricimonas faecalis

Class: Cell wall biogenesis. Proteins placed by automatic annotation (unreviewed entries).

Member: D-alanine--D-alanine ligase (EC 6.3.2.4). Genes: ddl (D8S85_09005, A0A3Q9IMZ5)
  2 D-alanine + ATP = D-alanyl-D-alanine + ADP + phosphate + H(+) [RHEA:11224]
Member: UDP-N-acetylmuramate dehydrogenase (EC 1.3.1.98). Genes: murB (D8S85_18295, A0A3Q9ISI8)
  UDP-N-acetyl-alpha-D-muramate + NADP(+) = UDP-N-acetyl-3-O-(1-carboxyvinyl)-alpha-D-glucosamine + NADPH + H(+) [RHEA:12248]
Member: glutamate racemase (EC 5.1.1.3). Genes: murI (D8S85_08115, A0A3Q9IQJ5)
  L-glutamate = D-glutamate [RHEA:12813]
Member: UDP-N-acetylmuramoyl-L-alanine--D-glutamate ligase (EC 6.3.2.9). Genes: murD (D8S85_05265, A0A3S9VRA5)
  UDP-N-acetyl-alpha-D-muramoyl-L-alanine + D-glutamate + ATP = UDP-N-acetyl-alpha-D-muramoyl-L-alanyl-D-glutamate + ADP + phosphate + H(+) [RHEA:16429]
Member: UDP-N-acetylglucosamine 1-carboxyvinyltransferase (EC 2.5.1.7). Genes: murA (D8S85_17905, A0A3Q9IQF9)
  phosphoenolpyruvate + UDP-N-acetyl-alpha-D-glucosamine = UDP-N-acetyl-3-O-(1-carboxyvinyl)-alpha-D-glucosamine + phosphate [RHEA:18681]
Member: UDP-N-acetylmuramate--L-alanine ligase (EC 6.3.2.8). Genes: murC (D8S85_05250, A0A3S9VR54)
  UDP-N-acetyl-alpha-D-muramate + L-alanine + ATP = UDP-N-acetyl-alpha-D-muramoyl-L-alanine + ADP + phosphate + H(+) [RHEA:23372]
Member: UDP-N-acetylmuramoyl-L-alanyl-D-glutamate--2,6-diaminopimelate ligase (EC 6.3.2.13). Genes: murE (D8S85_05275, A0A3Q9IPG4)
  UDP-N-acetyl-alpha-D-muramoyl-L-alanyl-D-glutamate + meso-2,6-diaminopimelate + ATP = UDP-N-acetyl-alpha-D-muramoyl-L-alanyl-gamma-D-glutamyl-meso-2,6-diaminopimelate + ADP + phosphate + H(+) [RHEA:23676]
Member: UDP-N-acetylmuramoyl-tripeptide--D-alanyl-D-alanine ligase (EC 6.3.2.10). Genes: murF (D8S85_09325, A0A3Q9ITL6)
  D-alanyl-D-alanine + UDP-N-acetyl-alpha-D-muramoyl-L-alanyl-gamma-D-glutamyl-meso-2,6-diaminopimelate + ATP = UDP-N-acetyl-alpha-D-muramoyl-L-alanyl-gamma-D-glutamyl-meso-2,6-diaminopimeloyl-D-alanyl-D-alanine + ADP + phosphate + H(+) [RHEA:28374]
Member: phospho-N-acetylmuramoyl-pentapeptide-transferase (EC 2.7.8.13). Genes: mraY (D8S85_05270, A0A3Q9IM15)
  UDP-N-acetyl-alpha-D-muramoyl-L-alanyl-gamma-D-glutamyl-meso-2,6-diaminopimeloyl-D-alanyl-D-alanine + di-trans,octa-cis-undecaprenyl phosphate = di-trans,octa-cis-undecaprenyl diphospho-N-acetyl-alpha-D-muramoyl-L-alanyl-D-glutamyl-meso-2,6-diaminopimeloyl-D-alanyl-D-alanine + UMP [RHEA:28386]
Member: undecaprenyldiphospho-muramoylpentapeptide beta-N-acetylglucosaminyltransferase (EC 2.4.1.227). Genes: murG (D8S85_05255, A0A3S9VR90)
  di-trans,octa-cis-undecaprenyl diphospho-N-acetyl-alpha-D-muramoyl-L-alanyl-D-glutamyl-meso-2,6-diaminopimeloyl-D-alanyl-D-alanine + UDP-N-acetyl-alpha-D-glucosamine = di-trans,octa-cis-undecaprenyl diphospho-[N-acetyl-alpha-D-glucosaminyl-(1->4)]-N-acetyl-alpha-D-muramoyl-L-alanyl-D-glutamyl-meso-2,6-diaminopimeloyl-D-alanyl-D-alanine + UDP + H(+) [RHEA:31227]
